Organism: Lolium perenne
Source: MapMan bin assignment (PLAZA 5.0)

Genes assigned to this bin (10):
V3.Lp_chr6_0G5396, V3.Lp_chr7_0.1G6750, V3.Lp_scaffold_2715G4, V3.Lp_chr5_0G990, V3.Lp_chr5_0G982, V3.Lp_chr5_0G1016, V3.Lp_chr5_0G1118, V3.Lp_chr5_0G1020, V3.Lp_chr4_0G4748, V3.Lp_chr4_0G23176

MapMan bin: Cell wall organisation > lignin > monolignol biosynthesis > caffeic acid O-methyltransferase (COMT)
Identifier: 21.6.1.7
Parent bin: Cell wall organisation > lignin > monolignol biosynthesis
